Organism: Pararhodospirillum photometricum DSM 122. Proteins placed by automatic annotation (unreviewed entries).

Sub-pathway: L-homocysteine from S-adenosyl-L-homocysteine
Step 1 of 1: adenosylhomocysteinase (EC 3.13.2.1). Genes: ahcY (RSPPHO_02739, H6SNN4)
  S-adenosyl-L-homocysteine + H2O = L-homocysteine + adenosine [RHEA:21708]

Pathway: L-homocysteine biosynthesis (amino-acid biosynthesis) in Pararhodospirillum photometricum DSM 122.
